Organism: Amycolatopsis umgeniensis. Proteins placed by automatic annotation (unreviewed entries).

Member: phosphoenolpyruvate guanylyltransferase (EC 2.7.7.105). Genes: fbiD (HDA45_002101, A0A841B0I9)
  phosphoenolpyruvate + GTP + H(+) = enolpyruvoyl-2-diphospho-5'-guanosine + diphosphate [RHEA:30519]

Pathway: coenzyme F420 biosynthesis (cofactor biosynthesis) in Amycolatopsis umgeniensis.
